Organism: Halococcus dombrowskii H4, genome GCF_022870485.1 (Euryarchaeota); 9 of 10 orthologous groups of one pathway present.

- PyrB, Asparta (COG0540; Hte carbamoyltransferase, catalytic subunit): MUK72_RS11355 (WP_244700629.1, 305 aa)
- AllB, Dihydroorotase (COG0044; EC 3.5.2.3): MUK72_RS00955 (WP_244702858.1, 441 aa), MUK72_RS06490 (WP_244704980.1, 458 aa), MUK72_RS06575 (WP_244704994.1, 460 aa)
- PyrD, Dihydroorotate dehydrogenase (COG0167; EC 1.3.5.2): MUK72_RS01145 (WP_244702944.1, 349 aa)
- PyrE, Orotate phosphoribosyltransferase (COG0461; EC 2.4.2.10): MUK72_RS04820 (WP_244704417.1, 173 aa)
- PyrF, Orotidine-5'-phosphate decarboxylase (COG0284; EC 4.1.1.23): MUK72_RS08730 (WP_244699024.1, 263 aa)
- Adk, Adenylate kinase (COG0563; EC 2.7.4.3): MUK72_RS08295 (WP_244698780.1, 212 aa)
- PyrH, Uridylate kinase (COG0528; EC 2.7.4.22): MUK72_RS00585 (WP_004050908.1, 238 aa)
- Ndk, Nucleoside diphosphate kinase (COG0105; EC 2.7.4.6): MUK72_RS11640 (WP_244700831.1, 154 aa)
- PyrG, CTP synthase (UTP-ammonia lyase) (COG0504; EC 6.3.4.2): MUK72_RS00835 (WP_244702773.1, 544 aa)
Not found in this genome: PyrC (COG0418)

Pathway or system: Pyrimidine biosynthesis.
